Organism: Glycine max
Source: MapMan bin assignment (PLAZA 5.0)

Genes assigned to this bin (2):
- LOC100305739 (uncharacterized LOC100305739)
- LOC100794926 (DNA-directed RNA polymerases II, IV and V subunit 6A)

MapMan bin: RNA biosynthesis > DNA-dependent RNA polymerase (Pol) complexes > Pol I-V shared regulatory components > subunit 6
Identifier: 15.1.6.4
Parent bin: RNA biosynthesis > DNA-dependent RNA polymerase (Pol) complexes > Pol I-V shared regulatory components
